UMP biosynthesis via de novo pathway in Longibacter salinarum

Class: Pyrimidine metabolism. Proteins placed by automatic annotation (unreviewed entries).

Sub-pathway: (S)-dihydroorotate from bicarbonate
Step 1 of 3: carbamoyl-phosphate synthase (glutamine-hydrolyzing) (EC 6.3.5.5); glutaminase (EC 3.5.1.2). Genes: carA (CRI94_06690, A0A2A8CYI6)
  hydrogencarbonate + L-glutamine + 2 ATP + H2O = carbamoyl phosphate + L-glutamate + 2 ADP + phosphate + 2 H(+) [RHEA:18633]
  L-glutamine + H2O = L-glutamate + NH4(+) [RHEA:15889]
Step 2 of 3: aspartate carbamoyltransferase (EC 2.1.3.2). Genes: pyrB (CRI94_11960, A0A2A8CVR1)
  carbamoyl phosphate + L-aspartate = N-carbamoyl-L-aspartate + phosphate + H(+) [RHEA:20013]
Step 3 of 3: dihydroorotase (EC 3.5.2.3). Genes: pyrC (CRI94_05100, A0A2A8D0A3)
  (S)-dihydroorotate + H2O = N-carbamoyl-L-aspartate + H(+) [RHEA:24296]

Sub-pathway: orotate from (S)-dihydroorotate (quinone route)
Step 1 of 1: dihydroorotate dehydrogenase (quinone) (EC 1.3.5.2). Genes: CRI94_05365 (A0A2A8D0K0)
  (S)-dihydroorotate + a quinone = orotate + a quinol [RHEA:30187]

Sub-pathway: UMP from orotate
Step 1 of 2: orotate phosphoribosyltransferase (EC 2.4.2.10). Genes: pyrE (CRI94_01125, A0A2A8D3K3)
  orotidine 5'-phosphate + diphosphate = orotate + 5-phospho-alpha-D-ribose 1-diphosphate [RHEA:10380]
Step 2 of 2: orotidine-5'-phosphate decarboxylase (EC 4.1.1.23). Genes: pyrF (CRI94_07570, A0A2A8CZ27)
  orotidine 5'-phosphate + H(+) = UMP + CO2 [RHEA:11596]
